# Ctbs
Organism: Rattus norvegicus (translated from human by orthology)
Identifier: Q01460
Protein name: Di-N-acetylchitobiase

Regulation collected from pathway and interaction resources:
- Tp53 (Cellular tumor antigen p53) regulates transcription of Ctbs [PAZAR, ReMap, DoRothEA confidence B; PMID 21394211]